Pentose phosphate pathway in Clostridium magnum DSM 2767

Class: Carbohydrate degradation. Proteins placed by automatic annotation (unreviewed entries).

Sub-pathway: D-glyceraldehyde 3-phosphate and beta-D-fructose 6-phosphate from D-ribose 5-phosphate and D-xylulose 5-phosphate (non-oxidative stage)
Step 2 of 3: transaldolase (EC 2.2.1.2). Genes: tal_2 (CLMAG_44720, A0A161WT11), tal_1 (CLMAG_39170, A0A161X9U8)
  D-sedoheptulose 7-phosphate + D-glyceraldehyde 3-phosphate = D-erythrose 4-phosphate + beta-D-fructose 6-phosphate [RHEA:17053]
